Sevir.7G186000 targets (part 3 of 3)
Setaria viridis, PlantRegMap

Method: promoter scan with the factor's binding motif, no further support

Genes with the motif in their promoter, continued:
Sevir.2G200400, Sevir.2G021000, Sevir.3G148900, Sevir.3G394100, Sevir.2G134700, Sevir.3G402900, Sevir.3G221600, Sevir.1G253600, Sevir.3G355900, Sevir.9G115700, Sevir.3G169300, Sevir.7G290600, Sevir.7G142000, Sevir.2G057500, Sevir.1G308500, Sevir.9G167900, Sevir.1G259000, Sevir.5G409300, Sevir.1G134900, Sevir.5G422200, Sevir.5G350700, Sevir.4G138800, Sevir.1G010400, Sevir.5G071100, Sevir.2G216600,
Sevir.4G045000, Sevir.1G116000, Sevir.8G238400, Sevir.9G367600, Sevir.2G194000, Sevir.6G242400, Sevir.5G098900, Sevir.5G449400, Sevir.2G230600, Sevir.2G146000, Sevir.2G453700, Sevir.2G090700, Sevir.2G310500, Sevir.1G368200, Sevir.3G066400, Sevir.9G519100, Sevir.3G133200, Sevir.2G136500, Sevir.9G170200, Sevir.1G216300, Sevir.8G178500, Sevir.6G124700, Sevir.4G179400, Sevir.7G037700, Sevir.2G241700,
Sevir.7G250800, Sevir.1G377300, Sevir.5G319000, Sevir.3G325800, Sevir.9G050100, Sevir.1G147500, Sevir.9G571100, Sevir.4G015100, Sevir.3G042500, Sevir.9G566300, Sevir.5G278500, Sevir.6G042200, Sevir.9G333400, Sevir.2G049500, Sevir.2G251800, Sevir.4G271200, Sevir.4G021000, Sevir.2G205000, Sevir.5G477100, Sevir.4G291600, Sevir.4G274800, Sevir.8G171500, Sevir.3G289800, Sevir.4G232300, Sevir.1G096400,
Sevir.1G198400, Sevir.2G278400, Sevir.5G334400, Sevir.1G017300, Sevir.2G159300, Sevir.3G372500, Sevir.2G072200, Sevir.8G225200, Sevir.2G295400, Sevir.3G337200, Sevir.3G219900, Sevir.1G063800, Sevir.2G394800, Sevir.7G113200, Sevir.2G020400, Sevir.7G325400, Sevir.4G150100, Sevir.4G135700, Sevir.6G203900, Sevir.8G172100, Sevir.9G096900, Sevir.8G076200, Sevir.3G164800, Sevir.5G095800, Sevir.2G359700,
Sevir.7G286500, Sevir.7G207900, Sevir.1G154200, Sevir.4G095100, Sevir.9G566500, Sevir.8G215500, Sevir.2G164700, Sevir.5G465000, Sevir.4G134800, Sevir.8G023000, Sevir.3G205900, Sevir.6G212600, Sevir.6G078000, Sevir.5G187400, Sevir.6G019200, Sevir.6G052200, Sevir.6G225700, Sevir.2G443100, Sevir.2G049800, Sevir.9G487700, Sevir.2G313500, Sevir.3G383800, Sevir.5G223500, Sevir.7G214800, Sevir.5G247800,
Sevir.J013200, Sevir.9G454900, Sevir.9G524300, Sevir.9G331600, Sevir.2G066000, Sevir.6G073900, Sevir.4G060900, Sevir.7G030300, Sevir.4G007200, Sevir.9G276500, Sevir.8G119900, Sevir.2G326900, Sevir.3G262600, Sevir.9G011100, Sevir.2G439100, Sevir.9G531800, Sevir.3G330000, Sevir.3G344700, Sevir.8G107700, Sevir.3G073300, Sevir.3G108800, Sevir.8G021600, Sevir.3G224800, Sevir.1G127400, Sevir.1G120000,
Sevir.8G039300, Sevir.5G218600, Sevir.9G184200, Sevir.1G241500, Sevir.2G426200, Sevir.5G413000, Sevir.2G379500, Sevir.3G384000, Sevir.3G094500, Sevir.2G095900, Sevir.6G162400, Sevir.4G217300, Sevir.7G210600, Sevir.1G160100, Sevir.9G373000, Sevir.2G032800, Sevir.1G231200, Sevir.2G422700, Sevir.1G208300, Sevir.3G170100, Sevir.9G037700, Sevir.5G396000, Sevir.1G274300, Sevir.1G011000, Sevir.2G353800,
Sevir.8G175300, Sevir.9G129100, Sevir.2G072000, Sevir.5G044300, Sevir.2G452000, Sevir.9G581600, Sevir.2G336500, Sevir.1G387200, Sevir.3G378300, Sevir.5G044600, Sevir.3G089100, Sevir.3G059200, Sevir.1G236000, Sevir.7G146100, Sevir.1G021600, Sevir.1G123700, Sevir.4G259700, Sevir.1G317200, Sevir.9G060200, Sevir.7G054500, Sevir.9G246700, Sevir.9G485000, Sevir.5G095700, Sevir.4G239900, Sevir.7G092600,
Sevir.9G446900, Sevir.5G173000, Sevir.4G050900, Sevir.9G062800, Sevir.8G236200, Sevir.5G317400, Sevir.3G189200, Sevir.7G042400, Sevir.6G121700, Sevir.1G221600, Sevir.9G028900, Sevir.9G198200, Sevir.4G221100, Sevir.2G407800, Sevir.1G130900, Sevir.5G411400, Sevir.8G197200, Sevir.2G047800, Sevir.8G023600, Sevir.4G141100, Sevir.1G310300, Sevir.4G205400, Sevir.6G170700, Sevir.2G380200, Sevir.2G226200,
Sevir.5G270100, Sevir.1G350600, Sevir.3G360600, Sevir.5G399800, Sevir.3G043400, Sevir.3G205500, Sevir.2G035900, Sevir.2G073200, Sevir.5G430900, Sevir.6G212000, Sevir.1G052500, Sevir.1G272800, Sevir.3G007700, Sevir.2G255400, Sevir.2G117800, Sevir.3G192300, Sevir.1G269700, Sevir.9G284800, Sevir.5G102000, Sevir.9G302900, Sevir.9G248000, Sevir.9G347000, Sevir.4G088800, Sevir.5G046000, Sevir.2G412600,
Sevir.5G430700, Sevir.9G049700, Sevir.4G262400, Sevir.4G023200, Sevir.2G022500, Sevir.5G350200, Sevir.9G399600, Sevir.9G381100, Sevir.4G269700, Sevir.7G217400, Sevir.2G187600, Sevir.2G028200, Sevir.2G451200, Sevir.3G088200, Sevir.2G453000, Sevir.7G298900, Sevir.5G202900, Sevir.7G281600, Sevir.9G174700, Sevir.3G047500, Sevir.7G202800, Sevir.2G428200, Sevir.9G203800, Sevir.8G151200, Sevir.1G049700,
Sevir.6G220300, Sevir.2G209600, Sevir.2G289700, Sevir.4G062600, Sevir.3G398900, Sevir.5G425400, Sevir.4G032500, Sevir.7G004600, Sevir.8G086700, Sevir.6G001800, Sevir.7G003700, Sevir.9G127700, Sevir.6G004400, Sevir.9G461800, Sevir.5G100600, Sevir.3G328200, Sevir.5G444200, Sevir.1G339400, Sevir.4G058800, Sevir.9G284400, Sevir.7G077400, Sevir.5G173900, Sevir.9G414100, Sevir.9G128600, Sevir.6G191700,
Sevir.6G075400, Sevir.9G471200, Sevir.2G040600, Sevir.1G101800, Sevir.6G234200, Sevir.8G155600, Sevir.3G116600, Sevir.6G047000, Sevir.9G195200, Sevir.2G404700, Sevir.9G326800, Sevir.2G224700, Sevir.2G068900, Sevir.5G149000, Sevir.8G142600, Sevir.7G050500, Sevir.6G180300, Sevir.5G231300, Sevir.2G082900, Sevir.5G207900, Sevir.3G144000, Sevir.9G025900, Sevir.4G209600, Sevir.7G326900, Sevir.1G037100,
Sevir.2G028000, Sevir.8G045100, Sevir.1G240600, Sevir.4G226900, Sevir.2G187900, Sevir.1G381500, Sevir.3G045200, Sevir.6G052300, Sevir.2G007400, Sevir.2G057900, Sevir.1G009100, Sevir.1G067100, Sevir.9G482000, Sevir.6G206200, Sevir.1G369900, Sevir.5G471400, Sevir.2G161800, Sevir.7G266700, Sevir.3G374700, Sevir.6G200400, Sevir.4G174600, Sevir.3G194900, Sevir.2G075500, Sevir.7G296500, Sevir.4G094800,
Sevir.9G088900, Sevir.4G183100, Sevir.3G142200, Sevir.8G115900, Sevir.7G171300, Sevir.6G087300, Sevir.2G033400, Sevir.3G265300, Sevir.5G045500, Sevir.7G143700, Sevir.4G191600, Sevir.9G292200, Sevir.2G256800, Sevir.7G284200, Sevir.6G119400, Sevir.8G197500, Sevir.7G088100, Sevir.2G065500, Sevir.2G199100, Sevir.3G293200, Sevir.7G132200, Sevir.9G360600, Sevir.9G542100, Sevir.3G416400, Sevir.1G053200,
Sevir.4G290300, Sevir.9G280700, Sevir.1G318900, Sevir.8G040400, Sevir.3G348500, Sevir.1G071500, Sevir.6G132800, Sevir.9G347700, Sevir.7G310700, Sevir.7G321200, Sevir.2G396000, Sevir.2G166100, Sevir.9G306400, Sevir.2G096300, Sevir.2G125300, Sevir.5G457900, Sevir.2G456200, Sevir.9G490900, Sevir.4G118300, Sevir.2G356500, Sevir.3G286800, Sevir.2G060500, Sevir.5G349700, Sevir.7G123300, Sevir.7G228900,
Sevir.7G208800, Sevir.6G082700, Sevir.4G179600, Sevir.5G382300, Sevir.5G010900, Sevir.6G005500, Sevir.6G121200, Sevir.9G360100, Sevir.J002500, Sevir.9G360500, Sevir.9G482900, Sevir.1G308600, Sevir.4G270100, Sevir.1G343700, Sevir.2G161500, Sevir.3G282700, Sevir.7G183900, Sevir.3G129600, Sevir.6G236500, Sevir.5G362200, Sevir.3G035700, Sevir.5G224300, Sevir.9G245100, Sevir.9G046600, Sevir.7G131100,
Sevir.9G116200, Sevir.6G248900, Sevir.9G020500, Sevir.9G304200, Sevir.8G075100, Sevir.9G363200, Sevir.7G013400, Sevir.1G110900, Sevir.9G014600, Sevir.7G123100, Sevir.2G320100, Sevir.8G212000, Sevir.5G217700, Sevir.8G073700, Sevir.4G155600, Sevir.8G134800, Sevir.9G338500, Sevir.9G283000, Sevir.1G005000, Sevir.5G220400, Sevir.5G010600, Sevir.9G035100, Sevir.1G086100, Sevir.1G336100, Sevir.9G444200,
Sevir.1G117900, Sevir.9G111600, Sevir.7G094000, Sevir.4G110800, Sevir.1G324400, Sevir.5G277000, Sevir.2G096200, Sevir.2G420200, Sevir.9G497600, Sevir.8G072200, Sevir.1G144200, Sevir.5G173800, Sevir.8G238100, Sevir.2G429600, Sevir.2G311500, Sevir.4G062400, Sevir.8G028400, Sevir.3G393800, Sevir.1G331800, Sevir.7G113400, Sevir.9G316100, Sevir.6G228900, Sevir.2G450300, Sevir.9G228500, Sevir.1G352900,
Sevir.9G160100, Sevir.4G172600, Sevir.7G022800, Sevir.5G445400, Sevir.7G162100, Sevir.2G070000, Sevir.5G000800, Sevir.6G217800, Sevir.6G152600, Sevir.3G208000, Sevir.3G221900, Sevir.9G568000, Sevir.4G005800, Sevir.1G159600, Sevir.2G191700, Sevir.1G093200, Sevir.4G139400, Sevir.3G102600, Sevir.9G033300, Sevir.7G150400, Sevir.6G193100, Sevir.5G171800, Sevir.6G098400, Sevir.6G039800, Sevir.2G121200,
Sevir.2G051800, Sevir.6G021600, Sevir.5G173200, Sevir.2G098100, Sevir.9G109500, Sevir.5G158600, Sevir.1G241900, Sevir.3G264100, Sevir.5G280300, Sevir.2G323700, Sevir.8G166500, Sevir.1G225800, Sevir.9G231500, Sevir.5G414300, Sevir.1G362200, Sevir.4G022400, Sevir.9G025200, Sevir.5G188000, Sevir.3G394800, Sevir.8G179700, Sevir.3G272700, Sevir.4G195200, Sevir.1G127300, Sevir.4G182600, Sevir.1G157000,
Sevir.8G031200, Sevir.2G145100, Sevir.5G074600, Sevir.2G423000, Sevir.1G229800, Sevir.2G312000, Sevir.7G041700, Sevir.1G083700, Sevir.9G367500, Sevir.1G105200, Sevir.8G069300, Sevir.9G339300, Sevir.5G142600, Sevir.2G145700, Sevir.7G277900, Sevir.8G180900, Sevir.6G060300, Sevir.6G142400, Sevir.9G043900, Sevir.7G120600, Sevir.6G255600, Sevir.4G189000, Sevir.4G257700, Sevir.3G130700, Sevir.1G049500,
Sevir.6G082100, Sevir.2G289100, Sevir.3G212400, Sevir.7G324600, Sevir.3G272000, Sevir.9G349200, Sevir.4G094900, Sevir.2G099400, Sevir.4G020700, Sevir.7G259600, Sevir.9G483700, Sevir.5G352900, Sevir.9G385600, Sevir.8G085200, Sevir.2G432500, Sevir.9G424700, Sevir.5G313100, Sevir.2G023000, Sevir.9G461700, Sevir.4G280400, Sevir.3G348100, Sevir.3G012700, Sevir.9G120100, Sevir.2G158600, Sevir.6G222800,
Sevir.1G156100, Sevir.5G347800, Sevir.3G192900, Sevir.3G110700, Sevir.9G120700, Sevir.6G229800, Sevir.8G147700, Sevir.8G142900, Sevir.2G099700, Sevir.6G162500, Sevir.7G232600, Sevir.9G017500, Sevir.3G338600, Sevir.9G017200, Sevir.4G045400, Sevir.3G027100, Sevir.3G065900, Sevir.4G061200, Sevir.3G325000, Sevir.5G419300, Sevir.2G323600, Sevir.7G315900, Sevir.9G170300, Sevir.1G039700, Sevir.1G370100,
Sevir.8G149700, Sevir.9G332000, Sevir.2G384800, Sevir.3G192000, Sevir.7G120700, Sevir.9G357900, Sevir.3G357600, Sevir.8G237200, Sevir.7G322600, Sevir.2G355500, Sevir.3G400700, Sevir.3G214200, Sevir.3G249700, Sevir.2G275000, Sevir.7G139300, Sevir.7G130500, Sevir.5G191400, Sevir.9G310000, Sevir.5G047800, Sevir.6G143600, Sevir.4G040800, Sevir.9G238200, Sevir.9G017100, Sevir.2G407900, Sevir.7G253800,
Sevir.9G354800, Sevir.3G353700, Sevir.1G079800, Sevir.1G336000, Sevir.5G315900, Sevir.7G142500, Sevir.2G233600, Sevir.7G086100, Sevir.7G044600, Sevir.2G315400, Sevir.9G120800, Sevir.2G262200, Sevir.8G255900, Sevir.9G522200, Sevir.5G313000, Sevir.9G245800, Sevir.1G381300, Sevir.6G252600, Sevir.9G071600, Sevir.4G187600, Sevir.4G055900, Sevir.9G503700, Sevir.7G223300, Sevir.1G089400, Sevir.8G027900,
Sevir.2G038400, Sevir.3G360200, Sevir.8G060000, Sevir.3G176300, Sevir.4G090400, Sevir.3G028500, Sevir.7G171400, Sevir.5G371500, Sevir.3G406400, Sevir.3G395400, Sevir.6G093400, Sevir.2G062800, Sevir.1G221000, Sevir.1G255400, Sevir.3G415100, Sevir.8G190400, Sevir.1G271400, Sevir.5G335200, Sevir.3G215900, Sevir.3G375400, Sevir.9G075800, Sevir.4G035600, Sevir.7G183000, Sevir.2G067200, Sevir.4G132000,
Sevir.7G026900, Sevir.1G227800, Sevir.2G120800, Sevir.2G075400, Sevir.5G274900, Sevir.5G221400, Sevir.8G070300, Sevir.9G093500, Sevir.7G298300, Sevir.4G142700, Sevir.3G382700, Sevir.3G380700, Sevir.9G505800, Sevir.6G076500, Sevir.J015400, Sevir.1G385700, Sevir.5G212500, Sevir.7G340200, Sevir.2G242000, Sevir.3G051200, Sevir.5G034500, Sevir.4G049200, Sevir.4G261100, Sevir.4G197600, Sevir.8G262200,
Sevir.5G266100, Sevir.2G020300, Sevir.3G106900, Sevir.5G422400, Sevir.8G218000, Sevir.1G040300, Sevir.4G135000, Sevir.7G278300, Sevir.1G352100, Sevir.7G214400, Sevir.9G447000, Sevir.7G048500, Sevir.1G279500, Sevir.9G403500, Sevir.1G227100, Sevir.6G249000, Sevir.7G162800, Sevir.7G131800, Sevir.5G291000, Sevir.8G161000, Sevir.4G216600, Sevir.3G426100, Sevir.7G034500, Sevir.5G003900, Sevir.9G441500,
Sevir.4G175500, Sevir.6G189200, Sevir.6G257100, Sevir.7G065100, Sevir.5G373800, Sevir.3G228300, Sevir.7G218800, Sevir.6G068400, Sevir.3G383400, Sevir.3G016900, Sevir.5G003500, Sevir.5G364900, Sevir.9G077800, Sevir.7G203800, Sevir.4G304200, Sevir.6G107700, Sevir.8G246700, Sevir.9G039100, Sevir.9G313600, Sevir.3G381000, Sevir.5G123500, Sevir.5G404400, Sevir.7G261200, Sevir.9G136300, Sevir.3G073200,
Sevir.2G034800, Sevir.5G054400, Sevir.9G449700, Sevir.6G226500, Sevir.6G036600, Sevir.7G043400, Sevir.2G032300, Sevir.3G407600, Sevir.1G061900, Sevir.2G226800, Sevir.9G218600, Sevir.9G537800, Sevir.2G254500, Sevir.2G402600, Sevir.8G011500, Sevir.2G077000, Sevir.3G369800, Sevir.9G380100, Sevir.2G191600, Sevir.7G196100, Sevir.4G290900, Sevir.9G286500, Sevir.6G086700, Sevir.3G418900, Sevir.1G276500,
Sevir.5G074400, Sevir.7G280500, Sevir.1G033600, Sevir.9G548800, Sevir.1G252200, Sevir.9G557200, Sevir.9G100300, Sevir.2G198500, Sevir.3G307700, Sevir.9G224700, Sevir.8G077800, Sevir.4G240900, Sevir.7G002500, Sevir.4G219400, Sevir.7G271400, Sevir.3G098200, Sevir.9G204600, Sevir.9G059900, Sevir.1G201300, Sevir.7G049300, Sevir.3G335100, Sevir.2G352300, Sevir.9G571700, Sevir.1G012800, Sevir.1G004300,
Sevir.4G077500, Sevir.9G006700, Sevir.2G369200, Sevir.6G042700, Sevir.5G130700, Sevir.9G477900, Sevir.4G228700, Sevir.5G278600, Sevir.9G220100, Sevir.6G186200, Sevir.5G006100, Sevir.6G063200, Sevir.5G280700, Sevir.4G035800, Sevir.6G200100, Sevir.3G271200, Sevir.2G208700, Sevir.1G083000, Sevir.2G018800, Sevir.3G364800, Sevir.2G397000, Sevir.3G191000, Sevir.7G151300, Sevir.3G410800, Sevir.5G192500,
Sevir.6G222900, Sevir.2G420300, Sevir.7G141200, Sevir.5G163200, Sevir.2G155500, Sevir.9G518900, Sevir.4G078700, Sevir.3G415600, Sevir.4G051500, Sevir.5G137900, Sevir.7G064900, Sevir.8G136900, Sevir.8G152900, Sevir.3G084400, Sevir.9G423500, Sevir.5G239200, Sevir.8G121900, Sevir.2G110300, Sevir.3G276400, Sevir.5G413100, Sevir.1G386900, Sevir.2G349900, Sevir.5G410500, Sevir.4G055200, Sevir.9G497700,
Sevir.4G050100, Sevir.3G266100, Sevir.7G237100, Sevir.1G156000, Sevir.2G049000, Sevir.9G217400, Sevir.9G182000, Sevir.2G348500, Sevir.2G203800, Sevir.8G097800, Sevir.4G056900, Sevir.7G170500, Sevir.6G065000, Sevir.1G292400, Sevir.2G144000, Sevir.2G409400, Sevir.9G304500, Sevir.9G142900, Sevir.7G325700, Sevir.7G242000, Sevir.3G401100, Sevir.2G005900, Sevir.9G545100, Sevir.8G096200, Sevir.2G374800,
Sevir.5G268100, Sevir.6G165800, Sevir.7G079300, Sevir.1G118000, Sevir.2G144100, Sevir.4G088900, Sevir.7G195200, Sevir.1G134700, Sevir.4G205100, Sevir.9G430800, Sevir.4G117100, Sevir.9G168400, Sevir.4G170200, Sevir.4G142500, Sevir.4G160300, Sevir.2G134500, Sevir.3G301200, Sevir.3G073700, Sevir.1G209700, Sevir.9G221200, Sevir.9G180300, Sevir.5G446300, Sevir.8G144200, Sevir.5G321500, Sevir.5G427600,
Sevir.9G009400, Sevir.9G404400, Sevir.4G193200, Sevir.4G108300, Sevir.3G426400, Sevir.7G073000, Sevir.3G327500, Sevir.7G058400, Sevir.5G371600, Sevir.1G262400, Sevir.2G105000, Sevir.6G143000, Sevir.1G296600, Sevir.3G303900, Sevir.6G064800, Sevir.5G348500, Sevir.1G157600, Sevir.9G450700, Sevir.7G051200, Sevir.7G146900, Sevir.8G147200, Sevir.7G124900, Sevir.3G402200, Sevir.2G208800, Sevir.6G168900,
Sevir.9G233700, Sevir.1G265000, Sevir.9G357400, Sevir.5G443200, Sevir.9G083700, Sevir.1G387000, Sevir.7G175600, Sevir.1G285000, Sevir.5G344300, Sevir.3G104700, Sevir.4G056100, Sevir.5G298400, Sevir.3G388600, Sevir.3G345300, Sevir.2G455800, Sevir.3G276600, Sevir.9G168900, Sevir.7G163000, Sevir.5G166000, Sevir.2G074700, Sevir.3G343500, Sevir.9G389000, Sevir.3G173200, Sevir.9G006000, Sevir.4G049300,
Sevir.3G179300, Sevir.2G304400, Sevir.9G389700, Sevir.3G184800, Sevir.9G351900, Sevir.5G324800, Sevir.9G356700, Sevir.9G460400, Sevir.8G050900, Sevir.3G404900, Sevir.9G074100, Sevir.9G403400, Sevir.5G077600, Sevir.6G012100, Sevir.4G145500, Sevir.8G089700, Sevir.8G186300, Sevir.7G058800, Sevir.3G413900, Sevir.6G189000, Sevir.1G345800, Sevir.2G044700, Sevir.4G209300, Sevir.1G072100, Sevir.9G509800,
Sevir.1G341400, Sevir.9G390700, Sevir.7G076900, Sevir.2G372200, Sevir.2G048200, Sevir.6G126000, Sevir.3G306300, Sevir.6G032500, Sevir.7G155100, Sevir.1G144300, Sevir.6G022200, Sevir.2G378000, Sevir.7G283100, Sevir.2G165300, Sevir.1G120600, Sevir.8G239400, Sevir.4G096200, Sevir.1G045800, Sevir.5G111700, Sevir.7G230600, Sevir.2G057600, Sevir.8G029700, Sevir.6G214400, Sevir.1G299500, Sevir.6G163800,
Sevir.3G214500, Sevir.8G038100, Sevir.3G032600, Sevir.3G394700, Sevir.5G092200, Sevir.2G099600, Sevir.5G208400, Sevir.1G346700, Sevir.J006000, Sevir.3G290100, Sevir.3G132900, Sevir.3G054000, Sevir.4G189700, Sevir.2G211700, Sevir.3G376400, Sevir.5G197400, Sevir.6G220900, Sevir.6G121000, Sevir.3G066000, Sevir.9G487300, Sevir.4G123300, Sevir.1G086500, Sevir.9G468600, Sevir.4G194600, Sevir.7G220100,
Sevir.7G051000, Sevir.9G017700, Sevir.5G238500, Sevir.4G015400, Sevir.6G170400, Sevir.9G547900, Sevir.7G016000, Sevir.3G409400, Sevir.5G368100, Sevir.9G527600, Sevir.2G434200, Sevir.7G249300, Sevir.9G325400, Sevir.2G088700, Sevir.3G404700, Sevir.4G114800, Sevir.6G077400, Sevir.7G234100, Sevir.5G295800, Sevir.6G030700, Sevir.1G025400, Sevir.7G036700, Sevir.6G167200, Sevir.5G091300, Sevir.5G390600,
Sevir.5G462600, Sevir.7G199300, Sevir.1G381100, Sevir.7G268800, Sevir.3G403400, Sevir.9G225500, Sevir.2G197600, Sevir.1G058300, Sevir.4G100600, Sevir.7G078100, Sevir.4G257400, Sevir.2G411600, Sevir.5G142800, Sevir.7G284100, Sevir.9G323900, Sevir.9G249900, Sevir.8G208200, Sevir.3G148600, Sevir.6G033300, Sevir.8G042900, Sevir.3G005900, Sevir.3G270400, Sevir.2G425200, Sevir.3G388200, Sevir.5G138500,
Sevir.2G111000, Sevir.9G378400, Sevir.4G273400, Sevir.4G199100, Sevir.3G355300, Sevir.3G157100, Sevir.4G072100, Sevir.2G304300, Sevir.2G332700, Sevir.3G325500, Sevir.1G128000, Sevir.2G274100, Sevir.1G090900, Sevir.7G186000, Sevir.7G180800, Sevir.3G119000, Sevir.5G029600, Sevir.4G222800, Sevir.5G131100, Sevir.5G065400, Sevir.6G021500, Sevir.2G224400, Sevir.2G311300, Sevir.7G269000, Sevir.3G414600,
Sevir.5G465300, Sevir.4G155500, Sevir.9G480200, Sevir.5G035100, Sevir.1G340200, Sevir.8G055500, Sevir.4G281000, Sevir.2G380900, Sevir.9G181600, Sevir.6G227100, Sevir.7G339800, Sevir.7G198800, Sevir.9G501500, Sevir.9G113100, Sevir.5G299100, Sevir.2G169000, Sevir.3G416100, Sevir.7G291800, Sevir.4G008100, Sevir.9G483500, Sevir.1G100500, Sevir.6G039200, Sevir.8G249000, Sevir.8G019400, Sevir.7G182700,
Sevir.6G137500, Sevir.3G121300, Sevir.2G440000, Sevir.1G223500, Sevir.9G339200, Sevir.6G090900, Sevir.3G219100, Sevir.9G408900, Sevir.3G071600, Sevir.1G298300, Sevir.8G260700, Sevir.5G332300, Sevir.9G051600, Sevir.1G166100, Sevir.2G111700, Sevir.3G174900, Sevir.2G122600, Sevir.2G354600, Sevir.2G348600, Sevir.7G016500, Sevir.1G247500, Sevir.6G073500, Sevir.3G257600, Sevir.2G337700, Sevir.8G201200,
Sevir.9G330100, Sevir.8G244100, Sevir.9G492500, Sevir.3G273700, Sevir.1G328000, Sevir.9G069600, Sevir.6G223000, Sevir.3G228900, Sevir.5G004000, Sevir.1G335900, Sevir.4G018800, Sevir.2G329600, Sevir.9G187200, Sevir.7G250700, Sevir.6G019100, Sevir.5G277800, Sevir.9G007800, Sevir.9G482600, Sevir.5G226900, Sevir.4G022500, Sevir.9G140100, Sevir.2G397700, Sevir.3G395700, Sevir.5G272700, Sevir.3G144800,
Sevir.4G218600, Sevir.4G172500, Sevir.7G182600, Sevir.9G002900, Sevir.2G430800, Sevir.4G180300, Sevir.9G254800, Sevir.6G097300, Sevir.9G165700, Sevir.3G097600, Sevir.2G387200, Sevir.3G329800, Sevir.5G350800, Sevir.2G112300, Sevir.2G090200, Sevir.9G221700, Sevir.5G349000, Sevir.3G110100, Sevir.4G028900, Sevir.9G295300, Sevir.J007800, Sevir.3G310100, Sevir.3G098000, Sevir.3G412900, Sevir.7G140500,
Sevir.2G346000, Sevir.8G097400, Sevir.2G179000, Sevir.2G259100, Sevir.9G020600, Sevir.7G098300, Sevir.7G129800, Sevir.5G168400, Sevir.2G396800, Sevir.7G008500, Sevir.9G140600, Sevir.3G081000, Sevir.2G373500, Sevir.2G257900, Sevir.5G220000, Sevir.8G126000, Sevir.2G138600, Sevir.6G032400, Sevir.1G193400, Sevir.5G075200, Sevir.2G266700, Sevir.1G141200, Sevir.7G277200, Sevir.9G292300, Sevir.5G281900,
Sevir.2G234200, Sevir.4G037600, Sevir.5G027700, Sevir.8G065400, Sevir.5G366300, Sevir.2G213200, Sevir.4G201100, Sevir.2G361300, Sevir.4G089800, Sevir.4G201200, Sevir.8G161400, Sevir.1G182300, Sevir.2G062600, Sevir.9G367400, Sevir.2G368400, Sevir.5G412000, Sevir.5G077800, Sevir.4G079100, Sevir.6G222500, Sevir.4G279700, Sevir.2G304200, Sevir.4G240800, Sevir.4G037800, Sevir.7G162600, Sevir.2G315700,
Sevir.1G258500, Sevir.2G197300, Sevir.4G212900, Sevir.6G192300, Sevir.3G408400, Sevir.2G296100, Sevir.5G252600, Sevir.3G142400, Sevir.1G180900, Sevir.9G099000, Sevir.9G450600, Sevir.9G048000, Sevir.8G233700, Sevir.9G209800, Sevir.9G315900, Sevir.7G271100, Sevir.9G507100, Sevir.7G132100, Sevir.2G084000, Sevir.6G255000, Sevir.9G112800, Sevir.8G191600, Sevir.2G347200, Sevir.2G014900, Sevir.2G014000,
Sevir.4G190600, Sevir.4G131100, Sevir.5G159900, Sevir.4G266600, Sevir.1G224300, Sevir.3G000700, Sevir.9G549900, Sevir.4G121300, Sevir.4G007300, Sevir.9G314600, Sevir.1G002300, Sevir.3G399200, Sevir.2G008400, Sevir.6G071600, Sevir.9G352600, Sevir.3G218500, Sevir.9G465400, Sevir.9G458000, Sevir.3G082400, Sevir.5G379000, Sevir.8G253100, Sevir.2G298000, Sevir.8G069100, Sevir.7G252500, Sevir.8G048800,
Sevir.8G067100, Sevir.4G082400, Sevir.1G118700, Sevir.9G336600, Sevir.5G067400, Sevir.6G083200, Sevir.9G176000, Sevir.9G578900, Sevir.2G343900, Sevir.6G112000, Sevir.5G054900, Sevir.9G217700, Sevir.9G375900, Sevir.3G350000, Sevir.3G193900, Sevir.9G358200, Sevir.5G255900, Sevir.9G076300, Sevir.9G410600, Sevir.7G211600, Sevir.9G013700, Sevir.6G207600, Sevir.5G059300, Sevir.1G317300, Sevir.7G212500,
Sevir.6G153400, Sevir.5G248700, Sevir.4G129500, Sevir.9G520100, Sevir.1G173300, Sevir.6G135400, Sevir.2G243000, Sevir.3G080400, Sevir.4G121900, Sevir.8G199300, Sevir.8G018600, Sevir.2G149800, Sevir.5G175900, Sevir.1G030100, Sevir.3G427400, Sevir.5G398400, Sevir.9G542400, Sevir.8G201500, Sevir.5G458900, Sevir.3G037500, Sevir.9G220700, Sevir.7G311000, Sevir.9G268300, Sevir.6G008900, Sevir.1G346200,
Sevir.8G206100, Sevir.3G250300, Sevir.1G227600, Sevir.4G038700, Sevir.4G170300, Sevir.1G069700, Sevir.8G140800, Sevir.2G449800, Sevir.2G281400, Sevir.6G081600, Sevir.7G262700, Sevir.5G258300, Sevir.4G258300, Sevir.7G061300, Sevir.2G348100, Sevir.9G545000, Sevir.1G275200, Sevir.1G211400, Sevir.9G287100, Sevir.2G169500, Sevir.9G220000, Sevir.1G260300, Sevir.1G327700, Sevir.8G173800, Sevir.9G115400,
Sevir.1G281800, Sevir.9G372600, Sevir.1G279800, Sevir.9G005000, Sevir.7G219700, Sevir.5G251800, Sevir.1G005500, Sevir.1G117800, Sevir.4G208800, Sevir.9G056100, Sevir.4G004700, Sevir.5G305000, Sevir.9G538900, Sevir.7G065700, Sevir.5G230700, Sevir.2G315000, Sevir.1G102800, Sevir.2G108200, Sevir.3G163000, Sevir.3G411700, Sevir.9G494700, Sevir.5G013300, Sevir.2G108700, Sevir.9G260500, Sevir.5G039100,
Sevir.6G140100, Sevir.6G186700, Sevir.2G409500, Sevir.2G044500, Sevir.9G142400, Sevir.2G391800, Sevir.1G074600, Sevir.4G141600, Sevir.7G053300, Sevir.9G192500, Sevir.5G370600, Sevir.7G060200, Sevir.5G220200, Sevir.4G227300, Sevir.7G331200, Sevir.2G097200, Sevir.9G185000, Sevir.8G204400, Sevir.7G103900, Sevir.7G182500, Sevir.1G022800, Sevir.4G282900, Sevir.4G119300, Sevir.3G358700, Sevir.4G226200,
Sevir.1G058700, Sevir.4G214000, Sevir.2G338300, Sevir.8G138100, Sevir.5G087900, Sevir.3G277700, Sevir.4G025300, Sevir.4G030100, Sevir.1G000400, Sevir.5G316900, Sevir.3G211500, Sevir.2G054300, Sevir.5G102900, Sevir.1G047600, Sevir.7G083100, Sevir.7G191600, Sevir.2G280500, Sevir.5G137800, Sevir.3G071500, Sevir.5G169600, Sevir.6G062000, Sevir.9G086000, Sevir.1G331300
